# External stimuli response > symbiont

Organism: Coffea canephora
Source: MapMan bin assignment (PLAZA 5.0)

External stimuli response > symbiont > symbiosis signalling pathway (23):
Cc04_g07770, Cc09_g10750, Cc08_g09570, Cc07_g05230, Cc00_g20680, Cc07_g05210, Cc10_g13940, Cc10_g00560, Cc03_g12520, Cc07_g07900, Cc00_g20710, Cc03_g14450, Cc01_g00840, Cc06_g23190, Cc08_g05060, Cc08_g16400, Cc06_g10010, Cc06_g17210, Cc07_g02440, Cc07_g03670, Cc02_g23070, Cc04_g01330, Cc10_g01610

External stimuli response > symbiont > arbuscule branching (8):
Cc01_g07010, Cc03_g00940, Cc03_g00950, Cc03_g03300, Cc07_g01010, Cc08_g03310, Cc10_g15260, Cc11_g16400

External stimuli response > symbiont > lipid biosynthesis (2):
- Cc00_g19870
- Cc11_g09300

External stimuli response > symbiont > solute transport (2):
Cc03_g12030 Cc07_g07880

Identifier: 26.10
Parent bin: External stimuli response
Child terms with annotated genes: External stimuli response > symbiont > symbiosis signalling pathway (23); External stimuli response > symbiont > arbuscule branching (8); External stimuli response > symbiont > lipid biosynthesis (2); External stimuli response > symbiont > solute transport (2)
